Omega-6 fatty acid metabolism in Macaca fascicularis
Subsystem of 9541 (GEMsforTrophicLevels), a genome-scale metabolic model of Macaca fascicularis. It holds 59 reactions and 33 genes.

1. Linoleoyl Coenzyme A, Ferrocytochrome B5:Oxygen Oxidoreductase (6, 7 Cis-Dehydrogenating), EC 1.14.19.3
   H+ + linoleoyl-CoA + NADPH + O2 -> gamma-linolenoyl-CoA + 2 H2O + NADP+  (cytosol)
   Genes: FADS1 or FADS3 or FADS2

2. HMR_2371, EC 2.3.1.199
   gamma-linolenoyl-CoA + H+ + malonyl-CoA -> 3-oxo-dihomo-gamma-linolenoyl-CoA + CO2 + CoA  (cytosol)
   Genes: ELOVL4 or ELOVL3 or ELOVL7 or ELOVL2 or ELOVL6
   Evidence: PMID 10970790

3. HMR 2374
   3-oxo-dihomo-gamma-linolenoyl-CoA + H+ + NADPH -> 3(S)-hydroxy-dihomo-gamma-linolenoyl-CoA + NADP+  (cytosol)

4. HMR 2376
   3(S)-hydroxy-dihomo-gamma-linolenoyl-CoA -> H2O + trans-2-cis,cis,cis-8,11,14-eicosatetraenoyl-CoA  (cytosol)

5. HMR_2378, EC 1.3.1.93
   H+ + NADPH + trans-2-cis,cis,cis-8,11,14-eicosatetraenoyl-CoA -> dihomo-gamma-linolenoyl-CoA + NADP+  (cytosol)
   Genes: TECRL
   Evidence: PMID 10970790

6. HMR 2380, EC 1.14.19.-
   dihomo-gamma-linolenoyl-CoA + H+ + NADPH + O2 -> arachidonyl-CoA + 2 H2O + NADP+  (cytosol)
   Genes: FADS1 or FADS3 or FADS2

7. HMR_2383, EC 2.3.1.199
   arachidonyl-CoA + H+ + malonyl-CoA -> 3-oxo-docosa-7,10,13,16-all-cis-tetraenoyl-CoA + CO2 + CoA  (cytosol)
   Genes: ELOVL4 or ELOVL3 or ELOVL7 or ELOVL2 or ELOVL6
   Evidence: PMID 10970790

8. HMR_2387, EC 1.1.1.330
   3-oxo-docosa-7,10,13,16-all-cis-tetraenoyl-CoA + H+ + NADPH -> 3(S)-hydroxy-docosa-7,10,13,16-all-cis-tetraenoyl-CoA + NADP+  (cytosol)
   Genes: HSD17B12
   Evidence: PMID 10970790

9. HMR_2389, EC 4.2.1.134
   3(S)-hydroxy-docosa-7,10,13,16-all-cis-tetraenoyl-CoA -> (2E,7Z,10Z,13Z,16Z)-docosapentaenoyl-CoA + H2O  (cytosol)
   Genes: HACD3 or HIGD2A or HACD2 or HACD1 or HACD4
   Evidence: PMID 10970790

10. HMR 2391
   (2E,7Z,10Z,13Z,16Z)-docosapentaenoyl-CoA + H+ + NADPH -> (7Z,10Z,13Z,16Z)-docosatetraenoyl-CoA + NADP+  (cytosol)

11. HMR 2393
   (7Z,10Z,13Z,16Z)-docosatetraenoyl-CoA + H+ + NADPH + O2 -> (4Z,7Z,10Z,13Z,16Z)-docosapentaenoyl-CoA + 2 H2O + NADP+  (cytosol)

12. Very-Long-Chain 3-Oxoacyl Coenzyme A Synthase, EC 2.3.1.199
   (7Z,10Z,13Z,16Z)-docosatetraenoyl-CoA + H+ + malonyl-CoA -> 3-oxo-tetracosa-9,12,15,18-all-cis-tetraenoyl-CoA + CO2 + CoA  (cytosol)
   Genes: ELOVL4 or ELOVL3 or ELOVL7 or ELOVL2 or ELOVL6

13. HMR_2397, EC 1.1.1.330
   3-oxo-tetracosa-9,12,15,18-all-cis-tetraenoyl-CoA + H+ + NADPH -> 3(S)-hydroxy-tetracosa-12,15,18,21-all-cis-tetraenoyl-CoA + NADP+  (cytosol)
   Genes: HSD17B12
   Evidence: PMID 10970790

14. HMR_2399, EC 4.2.1.134
   3(S)-hydroxy-tetracosa-12,15,18,21-all-cis-tetraenoyl-CoA -> 2-trans-9,12,15,18-all-cis-tetracosapentaenoyl-CoA + H2O  (cytosol)
   Genes: HACD3 or HIGD2A or HACD2 or HACD1 or HACD4
   Evidence: PMID 10970790

15. HMR_2401, EC 1.3.1.93
   2-trans-9,12,15,18-all-cis-tetracosapentaenoyl-CoA + H+ + NADPH -> (9Z,12Z,15Z,18Z)-tetracosatetraenoyl-CoA + NADP+  (cytosol)
   Genes: TECRL
   Evidence: PMID 10970790

16. HMR 2403
   (9Z,12Z,15Z,18Z)-tetracosatetraenoyl-CoA + H+ + NADPH + O2 -> (6Z,9Z,12Z,15Z,18Z)-tetracosapentaenoyl-CoA + 2 H2O + NADP+  (cytosol)

17. HMR_2415, EC 2.3.1.199
   dihomo-gamma-linolenoyl-CoA + H+ + malonyl-CoA -> 3-oxo-docosa-cis,cis,cis-10,13,16-trienoyl-CoA + CO2 + CoA  (cytosol)
   Genes: ELOVL4 or ELOVL3 or ELOVL7 or ELOVL2 or ELOVL6
   Evidence: PMID 10970790

18. HMR_2417, EC 1.1.1.330
   3-oxo-docosa-cis,cis,cis-10,13,16-trienoyl-CoA + H+ + NADPH -> 3(S)-hydroxy-10,13,16-all-cis-docosatrienoyl-CoA + NADP+  (cytosol)
   Genes: HSD17B12
   Evidence: PMID 10970790

19. HMR_2419, EC 4.2.1.134
   3(S)-hydroxy-10,13,16-all-cis-docosatrienoyl-CoA -> H2O + trans,cis,cis,cis-2,10,13,16-docosatetraenoyl-CoA  (cytosol)
   Genes: HACD3 or HIGD2A or HACD2 or HACD1 or HACD4
   Evidence: PMID 10970790

20. HMR_2421, EC 1.3.1.93
   H+ + NADPH + trans,cis,cis,cis-2,10,13,16-docosatetraenoyl-CoA -> 10,13,16-docosatrienoyl-CoA + NADP+  (cytosol)
   Genes: TECRL
   Evidence: PMID 10970790

21. HMR_2408, EC 1.3.3.6
   (6Z,9Z,12Z,15Z,18Z)-tetracosapentaenoyl-CoA + O2 -> H2O2 + trans-2-all-cis-6,9,12,15,18-tetracosahexaenoyl-CoA  (peroxisome)
   Genes: ACOX3
   Evidence: PMID 11734209

22. HMR_2409, EC 4.2.1.17
   H2O + trans-2-all-cis-6,9,12,15,18-tetracosahexaenoyl-CoA -> 3(S)-hydroxy-tetracosa-6,9,12,15,18-all-cis-pentaenoyl-CoA  (peroxisome)
   Genes: ECI1 and ECI2 and HADHA and EHHADH
   Evidence: PMID 11734209

23. HMR_2410, EC 1.1.1.35, 1.1.1.211
   3(S)-hydroxy-tetracosa-6,9,12,15,18-all-cis-pentaenoyl-CoA + NAD+ -> 3-oxo-all-cis-6,9,12,15,18-tetracosapentaenoyl-CoA + H+ + NADH  (peroxisome)
   Genes: HSD17B4 and ACAA1 and EHHADH
   Evidence: PMID 11734209

24. HMR_2411, EC 2.3.1.16
   3-oxo-all-cis-6,9,12,15,18-tetracosapentaenoyl-CoA + CoA -> (4Z,7Z,10Z,13Z,16Z)-docosapentaenoyl-CoA + acetyl-CoA  (peroxisome)
   Genes: MYO5B and ACAA1
   Evidence: PMID 11734209

25. HMR_3469, EC 2.3.1.16
   (4Z,7Z,10Z)-hexadecatrienoyl-CoA + acetyl-CoA <-> 3-oxo-(6Z,9Z,12Z)-octadecatrienoyl-CoA + CoA  (peroxisome)
   Genes: MYO5B and ACAA1
   Evidence: PMID 10407780, 7775433

26. HMR_3468, EC 1.1.1.35, 1.1.1.211
   3(S)-hydroxy-(6Z,9Z,12Z)-octadecatrienoyl-CoA + NAD+ <-> 3-oxo-(6Z,9Z,12Z)-octadecatrienoyl-CoA + H+ + NADH  (peroxisome)
   Genes: HSD17B4 and ACAA1 and EHHADH
   Evidence: PMID 10407780, 7775433

27. HMR_2423, EC 2.3.1.199
   H+ + linoleoyl-CoA + malonyl-CoA -> 3-oxoeicosa-cis,cis-11,14-dienoyl-CoA + CO2 + CoA  (cytosol)
   Genes: ELOVL4 or ELOVL3 or ELOVL7 or ELOVL2 or ELOVL6
   Evidence: PMID 10970790

28. HMR_2426, EC 1.1.1.330
   3-oxoeicosa-cis,cis-11,14-dienoyl-CoA + H+ + NADPH -> (3S)-hydroxy-eicosa-cis,cis-11,14-dienoyl-CoA + NADP+  (cytosol)
   Genes: HSD17B12
   Evidence: PMID 10970790

29. HMR_2428, EC 4.2.1.134
   (3S)-hydroxy-eicosa-cis,cis-11,14-dienoyl-CoA -> H2O + trans,cis,cis-2,11,14-eicosatrienoyl-CoA  (cytosol)
   Genes: HACD3 or HIGD2A or HACD2 or HACD1 or HACD4
   Evidence: PMID 10970790

30. HMR_2430, EC 1.3.1.93
   H+ + NADPH + trans,cis,cis-2,11,14-eicosatrienoyl-CoA -> (11Z,14Z)-eicosadienoyl-CoA + NADP+  (cytosol)
   Genes: TECRL
   Evidence: PMID 10970790

31. Very-Long-Chain 3-Oxoacyl Coenzyme A Synthase, EC 2.3.1.199
   (11Z,14Z)-eicosadienoyl-CoA + H+ + malonyl-CoA -> 3-oxodocasa-cis,cis-13,16-dienoyl-CoA + CO2 + CoA  (cytosol)
   Genes: ELOVL4 or ELOVL3 or ELOVL7 or ELOVL2 or ELOVL6
   Evidence: PMID 10970790

32. Very-Long-Chain 3-Oxoacyl Coenzyme A Reductase, EC 1.1.1.330
   3-oxodocasa-cis,cis-13,16-dienoyl-CoA + H+ + NADPH -> (3S)-hydroxy-docasa-cis,cis-13,16-dienoyl-CoA + NADP+  (cytosol)
   Genes: HSD17B12
   Evidence: PMID 10970790

33. Very-Long-Chain (3R)-3-Hydroxyacyl Coenzyme A Dehydratase, EC 4.2.1.134
   (3S)-hydroxy-docasa-cis,cis-13,16-dienoyl-CoA -> H2O + trans,cis,cis-2,13,16-docasatrienoyl-CoA  (cytosol)
   Genes: HACD3 or HIGD2A or HACD2 or HACD1 or HACD4
   Evidence: PMID 10970790

34. Very-Long-Chain Enoyl Coenzyme A Reductase, EC 1.3.1.93
   H+ + NADPH + trans,cis,cis-2,13,16-docasatrienoyl-CoA -> (13Z,16Z)-docosadienoyl-CoA + NADP+  (cytosol)
   Genes: TECRL
   Evidence: PMID 10970790

35. HMR_3444, EC 1.3.8.7, 1.3.8.8, 1.3.8.9, 1.3.99.-
   arachidonyl-CoA + FAD -> 2-trans-cis,cis,cis,cis-4,8,11,14-eicosapentaenoyl-CoA + FADH2  (mitochondria)
   Genes: ACADM or ACADVL or ACAD9
   Evidence: PMID 10407780, 7775433

36. HMR_3445, EC 5.3.3.8
   2-trans-cis,cis,cis,cis-4,8,11,14-eicosapentaenoyl-CoA -> trans-3-cis-5,8,11,14-eicosapentaenoyl-CoA  (mitochondria)
   Genes: ECI1 or ECI2
   Evidence: PMID 7775433, 10407780

37. 2, 4-Dienoyl Coenzyme A Reductase (NADPH), EC 1.3.1.34
   2-trans-cis,cis,cis,cis-4,8,11,14-eicosapentaenoyl-CoA + H+ + NADPH -> NADP+ + trans-3-cis-8,11,14-eicosatetraenoyl-CoA  (mitochondria)
   Genes: DECR1
   Evidence: PMID 10407780, 7775433

38. Dodecenoyl Coenzyme A Isomerase, EC 5.3.3.8, 5.3.3.-
   trans-3-cis-8,11,14-eicosatetraenoyl-CoA -> trans-2-cis,cis,cis-8,11,14-eicosatetraenoyl-CoA  (mitochondria)
   Genes: ECI1 or ECI2 or ECH1
   Evidence: PMID 10407780, 7775433

39. Enoyl Coenzyme A Hydratase, EC 4.2.1.17
   H2O + trans-2-cis,cis,cis-8,11,14-eicosatetraenoyl-CoA -> 3(S)-hydroxy-dihomo-gamma-linolenoyl-CoA  (mitochondria)
   Genes: HADHA and ECHS1 and EHHADH
   Evidence: PMID 7775433, 10407780, 10970790

40. 3-Hydroxyacyl Coenzyme A Dehydrogenase, EC 1.1.1.35, 1.1.1.211
   3(S)-hydroxy-dihomo-gamma-linolenoyl-CoA + NAD+ -> 3-oxo-dihomo-gamma-linolenoyl-CoA + H+ + NADH  (mitochondria)
   Genes: HSD17B10 and HADH and HADHA
   Evidence: PMID 7775433, 10407780, 10970790

41. Medium-Chain Acyl Coenzyme A Dehydrogenase, EC 1.3.8.7, 1.3.8.8, 1.3.8.9, 1.3.99.-
   dihomo-gamma-linolenoyl-CoA + FAD -> FADH2 + trans-2-cis,cis,cis-8,11,14-eicosatetraenoyl-CoA  (mitochondria)
   Genes: ACADM or ACADVL or ACAD9

42. Medium-Chain Acyl Coenzyme A Dehydrogenase, EC 1.3.8.7, 1.3.8.8, 1.3.8.9, 1.3.99.-
   FAD + gamma-linolenoyl-CoA -> (2E,6Z,9Z,12Z)-octadecatetraenoyl-CoA + FADH2  (mitochondria)
   Genes: ACADM or ACADVL or ACAD9
   Evidence: PMID 10407780, 7775433

43. Enoyl Coenzyme A Hydratase, EC 4.2.1.17
   (2E,6Z,9Z,12Z)-octadecatetraenoyl-CoA + H2O -> 3(S)-hydroxy-(6Z,9Z,12Z)-octadecatrienoyl-CoA  (mitochondria)
   Genes: HADHA and ECHS1 and EHHADH
   Evidence: PMID 10407780, 7775433

44. 3-Hydroxyacyl Coenzyme A Dehydrogenase, EC 1.1.1.35, 1.1.1.211
   3(S)-hydroxy-(6Z,9Z,12Z)-octadecatrienoyl-CoA + NAD+ <-> 3-oxo-(6Z,9Z,12Z)-octadecatrienoyl-CoA + H+ + NADH  (mitochondria)
   Genes: HSD17B10 and HADH and HADHA
   Evidence: PMID 10407780, 7775433

45. Acetyl Coenzyme A C-Acyltransferase, EC 2.3.1.16, 1.1.1.211
   (4Z,7Z,10Z)-hexadecatrienoyl-CoA + acetyl-CoA <-> 3-oxo-(6Z,9Z,12Z)-octadecatrienoyl-CoA + CoA  (mitochondria)
   Genes: HADHB and HADHA and ACAA2
   Evidence: PMID 10407780, 7775433

46. Medium-Chain Acyl Coenzyme A Dehydrogenase, EC 1.3.8.7, 1.3.8.8, 1.3.8.9, 1.3.99.-
   (4Z,7Z,10Z)-hexadecatrienoyl-CoA + O2 -> (2E,4Z,7Z,10Z)-hexadecatetraenoyl-CoA + H2O2  (mitochondria)
   Genes: ACADM or ACADVL or ACAD9
   Evidence: PMID 10407780, 7775433

47. 2, 4-Dienoyl Coenzyme A Reductase (NADPH), EC 1.3.1.34
   (2E,4Z,7Z,10Z)-hexadecatetraenoyl-CoA + H+ + NADPH <-> (3Z,7Z,10Z)-hexadecatrienoyl-CoA + NADP+  (mitochondria)
   Genes: DECR1
   Evidence: PMID 10407780, 7775433

48. HMR_3458, EC 5.3.3.8
   (3Z,7Z,10Z)-hexadecatrienoyl-CoA -> trans,cis,cis-2,7,10-hexadecatrienoyl-CoA  (mitochondria)
   Genes: ECI1 or ECI2
   Evidence: PMID 10407780, 7775433

49. HMR_3459, EC 1.3.3.6
   arachidonyl-CoA + O2 -> 2-trans-cis,cis,cis,cis-4,8,11,14-eicosapentaenoyl-CoA + H2O2  (peroxisome)
   Genes: ACOX3
   Evidence: PMID 10407780, 7775433

50. HMR_3460, EC 5.3.3.8
   2-trans-cis,cis,cis,cis-4,8,11,14-eicosapentaenoyl-CoA -> trans-3-cis-5,8,11,14-eicosapentaenoyl-CoA  (peroxisome)
   Genes: ECI1 and ECI2 and HADHA and EHHADH
   Evidence: PMID 7775433, 10407780

51. HMR_3461, EC 1.3.1.34
   2-trans-cis,cis,cis,cis-4,8,11,14-eicosapentaenoyl-CoA + H+ + NADPH -> NADP+ + trans-3-cis-8,11,14-eicosatetraenoyl-CoA  (peroxisome)
   Genes: DECR1
   Evidence: PMID 10407780, 7775433

52. HMR_3462, EC 5.3.3.8
   trans-3-cis-8,11,14-eicosatetraenoyl-CoA -> trans-2-cis,cis,cis-8,11,14-eicosatetraenoyl-CoA  (peroxisome)
   Genes: ECI1 and ECI2 and HADHA and EHHADH
   Evidence: PMID 10407780, 7775433

53. HMR_3463, EC 4.2.1.17
   H2O + trans-2-cis,cis,cis-8,11,14-eicosatetraenoyl-CoA -> 3(S)-hydroxy-dihomo-gamma-linolenoyl-CoA  (peroxisome)
   Genes: ECI1 and ECI2 and HADHA and EHHADH
   Evidence: PMID 7775433, 10407780, 10970790

54. HMR_3464, EC 1.1.1.35, 1.1.1.211
   3(S)-hydroxy-dihomo-gamma-linolenoyl-CoA + NAD+ -> 3-oxo-dihomo-gamma-linolenoyl-CoA + H+ + NADH  (peroxisome)
   Genes: HSD17B4 and ACAA1 and EHHADH
   Evidence: PMID 7775433, 10407780, 10970790

55. HMR_3466, EC 1.3.3.6
   gamma-linolenoyl-CoA + O2 -> (2E,6Z,9Z,12Z)-octadecatetraenoyl-CoA + H2O2  (peroxisome)
   Genes: ACOX3
   Evidence: PMID 10407780, 7775433

56. HMR_3467, EC 4.2.1.17
   (2E,6Z,9Z,12Z)-octadecatetraenoyl-CoA + H2O -> 3(S)-hydroxy-(6Z,9Z,12Z)-octadecatrienoyl-CoA  (peroxisome)
   Genes: ECI1 and ECI2 and HADHA and EHHADH
   Evidence: PMID 10407780, 7775433

57. HMR_3470, EC 1.3.3.6
   (4Z,7Z,10Z)-hexadecatrienoyl-CoA + O2 -> (2E,4Z,7Z,10Z)-hexadecatetraenoyl-CoA + H2O2  (peroxisome)
   Genes: ACOX3
   Evidence: PMID 10407780, 7775433

58. HMR_3471, EC 1.3.1.34
   (2E,4Z,7Z,10Z)-hexadecatetraenoyl-CoA + H+ + NADPH <-> (3Z,7Z,10Z)-hexadecatrienoyl-CoA + NADP+  (peroxisome)
   Genes: DECR1
   Evidence: PMID 10407780, 7775433

59. HMR_3472, EC 5.3.3.8
   (3Z,7Z,10Z)-hexadecatrienoyl-CoA -> trans,cis,cis-2,7,10-hexadecatrienoyl-CoA  (peroxisome)
   Genes: ECI1 and ECI2 and HADHA and EHHADH
   Evidence: PMID 10407780, 7775433